Trehalose biosynthesis in Caenimonas koreensis DSM 17982

Class: Glycan biosynthesis. Proteins placed by automatic annotation (unreviewed entries).

Member: alpha,alpha-trehalose-phosphate synthase (UDP-forming) (EC 2.4.1.15). Genes: otsA (GHT07_15685, A0A844BE32)
  D-glucose 6-phosphate + UDP-alpha-D-glucose = alpha,alpha-trehalose 6-phosphate + UDP + H(+) [RHEA:18889]
Member: trehalose-phosphatase (EC 3.1.3.12). Genes: otsB (GHT07_15695, A0A844B6B1)
  alpha,alpha-trehalose 6-phosphate + H2O = alpha,alpha-trehalose + phosphate [RHEA:23420]
